Serotonin biosynthesis in Xiphorhynchus elegans

Class: Aromatic compound metabolism. Proteins placed by automatic annotation (unreviewed entries).

Sub-pathway: serotonin from L-tryptophan
Step 1 of 2: tryptophan 5-monooxygenase (EC 1.14.16.4). Genes: Tph1 (XIPELE_R03009, A0A7L3NWL1), Tph2 (XIPELE_R08716, A0A7L3NZT4)
  (6R)-L-erythro-5,6,7,8-tetrahydrobiopterin + L-tryptophan + O2 = 5-hydroxy-L-tryptophan + (4aS,6R)-4a-hydroxy-L-erythro-5,6,7,8-tetrahydrobiopterin [RHEA:16709]
